# Photosynthesis > calvin cycle > transketolase

Organism: Calamus simplicifolius
Source: MapMan bin assignment (PLAZA 5.0)

Genes assigned to this bin (3):
- CALSI_Maker00035350
- CALSI_Maker00039038
- CALSI_Maker00023193

Identifier: 1.2.7
Parent bin: Photosynthesis > calvin cycle
